A KEGG organism pathway
Organism: Aquaspirillum sp. LM1 (Prokaryotes > Bacteria > Betaproteobacteria > Aquaspirillum)
Derived from the reference map by orthology, which does not show that the pathway is active here.
Only part of this genome's gene assignments is listed here.

## Reaction sequence 1 (genes listed for only part of it)
(1) trans-Cinnamate => cis-3-(3-Carboxyethenyl)-3,5-cyclohexadiene-1,2-diol. trans-Cinnamate + Oxygen + NADH + H+ <=> cis-3-(3-Carboxyethenyl)-3,5-cyclohexadiene-1,2-diol + NAD+ (R06783, EC 1.14.12.19). Catalysed by 3-phenylpropionate/trans-cinnamate dioxygenase ferredoxin reductase component: BXU06_16210; 3-phenylpropionate/trans-cinnamate dioxygenase subunit alpha: BXU06_16235; 3-phenylpropionate/trans-cinnamate dioxygenase subunit beta: BXU06_16230.
(2) cis-3-(3-Carboxyethenyl)-3,5-cyclohexadiene-1,2-diol => trans-2,3-Dihydroxycinnamate. cis-3-(3-Carboxyethenyl)-3,5-cyclohexadiene-1,2-diol + NAD+ <=> trans-2,3-Dihydroxycinnamate + NADH + H+ (R06785, EC 1.3.1.87). Catalysed by 2,3-dihydroxy-2,3-dihydrophenylpropionate dehydrogenase: BXU06_16220.
(3) From the substrate of step 1: trans-Cinnamate => trans-3-Hydroxycinnamate. Reaction R06781.
(4) trans-3-Hydroxycinnamate => trans-2,3-Dihydroxycinnamate. Reaction R06787.
(5) trans-2,3-Dihydroxycinnamate => 2-Hydroxy-6-ketononatrienedioate. trans-2,3-Dihydroxycinnamate + Oxygen <=> 2-Hydroxy-6-ketononatrienedioate (R06788, EC 1.13.11.16). Catalysed by 2,3-dihydroxyphenylpropionate 1,2-dioxygenase: BXU06_16215, mhpB (BXU06_17035).
(6) 2-Hydroxy-6-ketononatrienedioate => 2-Hydroxy-2,4-pentadienoate. 2-Hydroxy-6-ketononatrienedioate + H2O <=> 2-Hydroxy-2,4-pentadienoate + Fumarate (R06789, EC 3.7.1.14). Catalysed by 2-hydroxy-6-oxonona-2,4-dienedioate hydrolase: BXU06_16245, BXU06_17085.
(7) 2-Hydroxy-2,4-pentadienoate => 4-Hydroxy-2-oxopentanoate. 2-Hydroxy-2,4-pentadienoate + H2O <=> 4-Hydroxy-2-oxopentanoate (R02601, EC 4.2.1.80). Catalysed by 2-keto-4-pentenoate hydratase: BXU06_16250, BXU06_17055.
(8) 4-Hydroxy-2-oxopentanoate => Acetaldehyde. Reaction R00750.
(9) Acetaldehyde <=> Acetyl-CoA. Reaction R00228.

## Reaction sequence 2 (genes listed for only part of it)
(1) Phenylacetic acid => Phenylacetyl-CoA. ATP + Phenylacetic acid + CoA <=> AMP + Diphosphate + Phenylacetyl-CoA (R02539, EC 6.2.1.30). Catalysed by phenylacetate-CoA ligase: BXU06_01495.
(2) Phenylacetyl-CoA => 2-(1,2-Epoxy-1,2-dihydrophenyl)acetyl-CoA. Reaction R09838.
(3) 2-(1,2-Epoxy-1,2-dihydrophenyl)acetyl-CoA <=> 2-Oxepin-2(3H)-ylideneacetyl-CoA (R09837, EC 5.3.3.18). Catalysed by 2-(1,2-epoxy-1,2-dihydrophenyl)acetyl-CoA isomerase: BXU06_01480.
(4) 2-Oxepin-2(3H)-ylideneacetyl-CoA => 3-Oxo-5,6-dehydrosuberyl-CoA semialdehyde. Reaction R09836.
(5) 3-Oxo-5,6-dehydrosuberyl-CoA semialdehyde => 3-Oxo-5,6-dehydrosuberyl-CoA. Reaction R09820.
(6) 3-Oxo-5,6-dehydrosuberyl-CoA => 5-Carboxy-2-pentenoyl-CoA. 3-Oxo-5,6-dehydrosuberyl-CoA + CoA <=> 5-Carboxy-2-pentenoyl-CoA + Acetyl-CoA (R09839, EC 2.3.1.223). Catalysed by 2-(1,2-epoxy-1,2-dihydrophenyl)acetyl-CoA isomerase: BXU06_01480.
(7) 5-Carboxy-2-pentenoyl-CoA => (3S)-3-Hydroxyadipyl-CoA. 5-Carboxy-2-pentenoyl-CoA + H2O <=> (3S)-3-Hydroxyadipyl-CoA (R06942, EC 4.2.1.17). Catalysed by enoyl-CoA hydratase: BXU06_01510.
(8) (3S)-3-Hydroxyadipyl-CoA => 3-Oxoadipyl-CoA. (3S)-3-Hydroxyadipyl-CoA + NAD+ <=> 3-Oxoadipyl-CoA + NADH + H+ (R06941, EC 1.1.1.157). Catalysed by 3-hydroxybutyryl-CoA dehydrogenase: BXU06_01485, BXU06_03095.
(9) 3-Oxoadipyl-CoA => Succinyl-CoA. Reaction R00829.

## Further reactions
3-(2,3-Dihydroxyphenyl)propanoate => 2-Hydroxy-6-oxonona-2,4-diene-1,9-dioate. 3-(2,3-Dihydroxyphenyl)propanoate + Oxygen <=> 2-Hydroxy-6-oxonona-2,4-diene-1,9-dioate (R04376, EC 1.13.11.16). Catalysed by 2,3-dihydroxyphenylpropionate 1,2-dioxygenase: BXU06_16215, mhpB.
2-Hydroxy-6-oxonona-2,4-diene-1,9-dioate => Succinate + 2-Hydroxy-2,4-pentadienoate. 2-Hydroxy-2,4-pentadienoate + Succinate <=> 2-Hydroxy-6-oxonona-2,4-diene-1,9-dioate + H2O (R02603, EC 3.7.1.14). Catalysed by 2-hydroxy-6-oxonona-2,4-dienedioate hydrolase: BXU06_16245, BXU06_17085.
Phenylpropanoate => cis-3-(Carboxy-ethyl)-3,5-cyclo-hexadiene-1,2-diol. Phenylpropanoate + Oxygen + NADH + H+ <=> cis-3-(Carboxy-ethyl)-3,5-cyclo-hexadiene-1,2-diol + NAD+ (R06782, EC 1.14.12.19). Catalysed by 3-phenylpropionate/trans-cinnamate dioxygenase ferredoxin reductase component: BXU06_16210; 3-phenylpropionate/trans-cinnamate dioxygenase subunit alpha: BXU06_16235; 3-phenylpropionate/trans-cinnamate dioxygenase subunit beta: BXU06_16230.
cis-3-(Carboxy-ethyl)-3,5-cyclo-hexadiene-1,2-diol => 3-(2,3-Dihydroxyphenyl)propanoate. cis-3-(Carboxy-ethyl)-3,5-cyclo-hexadiene-1,2-diol + NAD+ <=> 3-(2,3-Dihydroxyphenyl)propanoate + NADH + H+ (R06784, EC 1.3.1.87). Catalysed by 2,3-dihydroxy-2,3-dihydrophenylpropionate dehydrogenase: BXU06_16220.
Phenylpyruvate <=> L-Phenylalanine. L-Phenylalanine + 2-Oxoglutarate <=> Phenylpyruvate + L-Glutamate (R00694, EC 2.6.1.57, 2.6.1.9). Catalysed by histidinol-phosphate aminotransferase: BXU06_13340, BXU06_14520; aromatic-amino-acid transaminase: BXU06_16550.
D-Phenylalanine => Phenylpyruvate. D-Phenylalanine + H2O + Quinone <=> Phenylpyruvate + Ammonia + Hydroquinone (R01374, EC 1.4.5.1). Catalysed by D-amino-acid dehydrogenase: BXU06_02995, BXU06_14995.
Phenylacetaldehyde <=> Phenylacetic acid. Phenylacetaldehyde + NAD+ + H2O <=> Phenylacetic acid + NADH + H+ (R02536, EC 1.2.1.39). Catalysed by phenylacetaldehyde dehydrogenase: BXU06_17120.
2-Phenylacetamide => Phenylacetic acid. 2-Phenylacetamide + H2O <=> Phenylacetic acid + Ammonia (R02540, EC 3.5.1.4). Catalysed by amidase: BXU06_04675.

The pathway described above: Phenylalanine metabolism - Aquaspirillum sp. LM1
KEGG pathway aql00360
Class: Metabolism > Amino acid metabolism
